D-mannose degradation

Organism: Manihot esculenta
Source: CassavaCyc table of unknown date (computationally predicted pathway/genome database)

Identifier: MANNCAT-PWY
Pathway class: D-Mannose-Degradation
Linked pathways: β-D-fructofuranose 6-phosphate -> glycolysis II (from fructose 6-phosphate)
Evidence in the reference record: experimental

Summary (from the reference record of this pathway):
Note: The existence of this pathway has been computationally predicted in more than one plant species. The set of predicted target species can be identified by clicking on the computer icon in the upper right corner of the pathway page and reading the CURATOR11 references. Preliminary reviews by PMN curators, based on various criteria, indicate that the pathway might be relevant in the predicted target species. Nevertheless, experimental evidence to support the existence of this pathway in these species was not found through a literature scan. General Information: There is no convincing evidence for the occurence of free mannose in plants other than during the breakdown of reserve mannans of seeds and the storage mannans of certain vegetative organs. Release of free mannose from storage polymers requires the cooperative activity of α-glycosidases, β-mannanases and β-mannosidases (for review, see ). Nevertheless, D-mannose is a common constituent of carbohydrates and glycoproteins in the cell wall. Following a study of two hexokinases (HKs) in spinach (hexokinases I and II), which were shown to have very low apparent Km values for mannose and high mannokinase activity, it was postulated that those enzymes might contribute to an apparent lack of free mannose in green leaves. In general, mannose is transported into the cell and phosphorylated by HK with an efficiency comparable to glucose. However, the metabolism of α-D-mannose 6-phosphate by either hexose phosphate isomerase (as depicted in this pathway; EC 5.3.1.8) or hexose-6-phosphate dehydrogenase is inefficient (for review, see [PMID 7827498]).

Reactions in order:
1. an [HPr protein]-Nπ-phospho-L-histidine [in] + D-mannopyranose [out] => D-mannopyranose 6-phosphate [in] + an [HPr]-L-histidine [in] (EC 2.7.1.191; TRANS-RXN-165; location: inner membrane (sensu Gram-negative Bacteria))
   no enzyme is linked to this step in the database
2. D-mannopyranose 6-phosphate <=> β-D-fructofuranose 6-phosphate (EC 5.3.1.8; MANNPISOM-RXN)
   enzyme: mannose-6-phosphate isomerase, encoded by Manes.01G110800, Manes.02G069000

Genes (2): Manes.01G110800, Manes.02G069000
